AGORA2 Mucispirillum schaedleri ASF457: Methionine and cysteine metabolism
Organism: Mucispirillum schaedleri ASF457
11 reactions and 7 genes.
Reactions are grouped by the subsystem they have in other AGORA2 strains.

- S-Adenosyl-L-homocysteine + Water <=> Adenosine + L-homocysteine in the cytoplasm. Adenosylhomocysteinase (EC 3.3.1.1), encoded by N508_RS06860. MetaNetX MNXR578.
- O-Acetyl-L-homoserine + Reduced thioredoxin + thiosulfate(2-) <=> Acetate + proton + L-homocysteine + Sulfite + Oxidized thioredoxin in the cytoplasm. O-Acetyl-L-homoserine acetate-lyase (EC 2.5.1.49), encoded by N508_RS04740. MetaNetX MNXR93985.
- O-Acetyl-L-serine + Reduced thioredoxin + thiosulfate(2-) <=> Acetate + L-cysteine + proton + Sulfite + Oxidized thioredoxin in the cytoplasm. cysteine synthase (Thiosulfate) (EC 2.5.1.47), encoded by N508_RS06145. MetaNetX MNXR82091.
- 5-Methyltetrahydrofolate + L-homocysteine <=> proton + L-methionine + 5,6,7,8-Tetrahydrofolate in the cytoplasm. 5-MethyltetrahydrofolateL-homocysteine S-methyltransferase (EC 2.1.1.13), encoded by N508_RS06510. MetaNetX MNXR3495.
- ATP + Water + L-methionine => S-Adenosyl-L-methionine + hydrogenphosphate + Diphosphate in the cytoplasm. Methionine Adenosyltransferase (EC 2.5.1.6), encoded by N508_RS06855. Rhea 21083; KEGG R00177; MetaNetX MNXR101407.
- Acetyl-CoA + L-homoserine <=> O-Acetyl-L-homoserine + Coenzyme A in the cytoplasm. homoserine O-trans-acetylase (EC 2.3.1.31), encoded by N508_RS04735. MetaNetX MNXR3046.
- O-Acetyl-L-homoserine + Hydrogen sulfide => Acetate + proton + L-homocysteine in the cytoplasm. O-acetylhomoserine (thiol)-lyase (EC 2.5.1.49), encoded by N508_RS04740. MetaNetX MNXR30666.
- S-Ribosyl-L-homocysteine => 4,5-dihydroxy-2,3-pentanedione + L-homocysteine in the cytoplasm. S-ribosylhomocysteine cleavage enzyme (EC 4.4.1.21), no gene assigned. MetaNetX MNXR4623.
- Acetyl-CoA + L-serine => O-Acetyl-L-serine + Coenzyme A in the cytoplasm. Serine acetyltransferase (EC 2.3.1.30), encoded by N508_RS06365. MetaNetX MNXR4808.
- O-Acetyl-L-serine + Hydrogen sulfide => Acetate + L-cysteine + proton in the cytoplasm. cysteine synthase (EC 2.5.1.47), encoded by N508_RS06145. MetaNetX MNXR30965.
- Hydrogen sulfide + O-Succinyl-L-homoserine => proton + L-homocysteine + Succinate in the cytoplasm. O-succinylhomoserine lyase (H2S), irreversible (EC 4.2.99.9), encoded by N508_RS04740. MetaNetX MNXR32404.

Genes: N508_RS06860, N508_RS04740, N508_RS06145, N508_RS04735, N508_RS06855, N508_RS06510, N508_RS06365